Tetrapisispora_blattae (Yeast-Species-GEMs, models): Synthesis and degradation of ketone bodies
Organism: Henningerozyma blattae
4 reactions and 2 genes.

reaction | equation | compartment | EC | gene rule | PMID
r_0103: acetyl-CoA C-acetyltransferase | 2 acetyl-CoA ⇌ acetoacetyl-CoA + CoA | cytoplasm | 2.3.1.9 | ERG10 [I2GV12_TETBL] | -
r_0559: hydroxymethylglutaryl CoA synthase | acetoacetyl-CoA + acetyl-CoA + H2O → 3-hydroxy-3-methylglutaryl-CoA + CoA + H+ | cytoplasm | 2.3.3.10 | ERG13 [I2H7E2_TETBL] | -
r_0104: acetyl-CoA C-acetyltransferase | 2 acetyl-CoA ⇌ acetoacetyl-CoA + CoA | mitochondrion | 2.3.1.9 | ERG10 [I2GV12_TETBL] | -
r_0560: hydroxymethylglutaryl CoA synthase | acetoacetyl-CoA + acetyl-CoA + H2O → 3-hydroxy-3-methylglutaryl-CoA + CoA + H+ | mitochondrion | 2.3.3.10 | ERG13 [I2H7E2_TETBL] | -

Genes: ERG10, ERG13